Folate transport and metabolism - Candidatus Reidiella endopervernicosa
KEGG pathway rev04981
Organism: Candidatus Reidiella endopervernicosa (Prokaryotes > Bacteria > other Gammaproteobacteria > Reidiella)
The steps and any description are KEGG's general ones. This genome's genes are matched to them by orthology.
Class: Organismal Systems > Digestive system

Genes
  HUE57_05990: 5-formyltetrahydrofolate cyclo-ligase [K01934; EC 6.3.3.2]
  folA (HUE57_06185): type 3 dihydrofolate reductase [K00287; EC 1.5.1.3]
  HUE57_14960: serine hydroxymethyltransferase [K00600; EC 2.1.2.1]
  HUE57_06180: thymidylate synthase [K00560; EC 2.1.1.45]
  metH (HUE57_02150): methionine synthase [K00548; EC 2.1.1.13]
